Aminoacyl-tRNA biosynthesis - Ferroplasma sp. BR_04
KEGG pathway feo00970
Organism: Ferroplasma sp. BR_04 (Prokaryotes > Archaea > Thermoplasmatota > Thermoplasmatales)
The steps and any description are KEGG's general ones. This genome's genes are matched to them by orthology.
Only part of this genome's gene assignments is listed here.
Class: Genetic Information Processing > Translation

[Reactions]
L-Lysine => L-Lysyl-tRNA. ATP + L-Lysine + tRNA(Lys) <=> AMP + Diphosphate + L-Lysyl-tRNA (R03658, EC 6.1.1.6). Catalysed by lysyl-tRNA synthetase, class I: lysS (RE471_01615).
